L-isoleucine biosynthesis in Blautia luti

Class: Amino-acid biosynthesis. Proteins placed by automatic annotation (unreviewed entries).

Sub-pathway: L-isoleucine from 2-oxobutanoate
Step 1 of 4: acetolactate synthase (EC 2.2.1.6). Genes: ilvB_3 (RSSSTS7063_02512, A0A564VJS6), ilvH_2 (RSSSTS7063_03138, A0A564VXC5), ilvB_2 (RSSSTS7063_01840, A0A564W8P5), ilvH_1 (RSSSTS7063_01841, A0A564WB89)
  2 pyruvate + H(+) = (2S)-2-acetolactate + CO2 [RHEA:25249]
Step 2 of 4: ketol-acid reductoisomerase (NADP(+)) (EC 1.1.1.86); ketol-acid reductoisomerase [NAD(P)(+)] (EC 1.1.1.383). Genes: ilvC (RSSSTS7063_03139, A0A564VXQ4)
  (2R)-2,3-dihydroxy-3-methylbutanoate + NADP(+) = (2S)-2-acetolactate + NADPH + H(+) [RHEA:22068]
  (2R,3R)-2,3-dihydroxy-3-methylpentanoate + NADP(+) = (S)-2-ethyl-2-hydroxy-3-oxobutanoate + NADPH + H(+) [RHEA:13493]
Step 3 of 4: dihydroxy-acid dehydratase (EC 4.2.1.9). Genes: ilvD_2 (RSSSTS7063_03395, A0A564W2C5)
  (2R)-2,3-dihydroxy-3-methylbutanoate = 3-methyl-2-oxobutanoate + H2O [RHEA:24809]
Step 3 of 4: dihydroxy-acid dehydratase (EC 4.2.1.9). Genes: ilvD_1 (RSSSTS7063_02513, A0A564VK93)
  (2R)-2,3-dihydroxy-3-methylbutanoate = 3-methyl-2-oxobutanoate + H2O [RHEA:24809]
  (2R,3R)-2,3-dihydroxy-3-methylpentanoate = (S)-3-methyl-2-oxopentanoate + H2O [RHEA:27694]
Step 4 of 4: branched-chain-amino-acid transaminase (EC 2.6.1.42). Genes: ilvE_2 (RSSSTS7063_03463, A0A564W244)
  L-isoleucine + 2-oxoglutarate = (S)-3-methyl-2-oxopentanoate + L-glutamate [RHEA:24801]
  L-valine + 2-oxoglutarate = 3-methyl-2-oxobutanoate + L-glutamate [RHEA:24813]
  L-leucine + 2-oxoglutarate = 4-methyl-2-oxopentanoate + L-glutamate [RHEA:18321]
